Organism: Amphibacillus marinus. Proteins placed by automatic annotation (unreviewed entries).

Sub-pathway: nicotinate D-ribonucleotide from nicotinate
Step 1 of 1: nicotinate phosphoribosyltransferase (EC 6.3.4.21); nicotinate-nucleotide diphosphorylase (carboxylating) (EC 2.4.2.19). Genes: SAMN04488134_11420 (A0A1H8SZT8)
  5-phospho-alpha-D-ribose 1-diphosphate + nicotinate + ATP + H2O = nicotinate beta-D-ribonucleotide + ADP + phosphate + diphosphate [RHEA:36163]
  nicotinate beta-D-ribonucleotide + CO2 + diphosphate = quinolinate + 5-phospho-alpha-D-ribose 1-diphosphate + 2 H(+) [RHEA:12733]

Sub-pathway: deamido-NAD(+) from nicotinate D-ribonucleotide
Step 1 of 1: nicotinate-nucleotide adenylyltransferase (EC 2.7.7.18). Genes: nadD (SAMN04488134_10699, A0A1H8NTG0)
  nicotinate beta-D-ribonucleotide + ATP + H(+) = deamido-NAD(+) + diphosphate [RHEA:22860]

Sub-pathway: NAD(+) from deamido-NAD(+) (ammonia route)
Step 1 of 1: NAD(+) synthase (EC 6.3.1.5). Genes: nadE (SAMN04488134_106170, A0A1H8P0P7)
  deamido-NAD(+) + NH4(+) + ATP = AMP + diphosphate + NAD(+) + H(+) [RHEA:21188]

Pathway: NAD(+) biosynthesis (cofactor biosynthesis) in Amphibacillus marinus.
